One subsystem of Path2Models BMID000000142399, a genome-scale metabolic model of Azospirillum brasilense Sp245: 1 reaction and 4 genes.
The model assigns no subsystems; reactions are grouped by the KEGG pathway of their KEGG reaction, so a group may be only a fragment of its pathway. Arrows are two-way because the pipeline did not curate directions.

1. Acetyl-CoA:carbon-dioxide ligase (ADP-forming), EC 6.4.1.2
   H(+) + malonyl-CoA(5-) + ADP + phosphate ⇌ acetyl-CoA(4-) + ATP + bicarbonate  (intracellular)
   Genes: AZOBR_10103 or AZOBR_180030 or AZOBR_180031 or AZOBR_40130

Genes: AZOBR_10103, AZOBR_180030, AZOBR_180031, AZOBR_40130

Subsystem: Aflatoxin biosynthesis